Organism: Selenobaculum gbiensis ICN-92133, genome GCF_030273445.1 (Negativicutes); 4 of 12 orthologous groups of one pathway present.

- MenH, 2-succinyl-6-hydroxy-2,4-cyclohexadiene-1-carboxylate synthase (COG0596; EC 4.2.99.20): P3F81_RS08680 (WP_147670541.1, 270 aa), P3F81_RS10215 (WP_147670050.1, 234 aa)
  5-enolpyruvoyl-6-hydroxy-2-succinyl-cyclohex-3-ene-1-carboxylate = (1R,6R)-6-hydroxy-2-succinyl-cyclohexa-2,4-diene-1-carboxylate + pyruvate
- MenE/FadK, O-succinylbenzoic acid-CoA ligase (COG0318; EC 6.2.1.26): P3F81_RS08525 (WP_147669726.1, 489 aa)
  2-succinylbenzoate + ATP + CoA = 2-succinylbenzoyl-CoA + AMP + diphosphate
- FadM, 1,4-dihydroxy-2-naphthoyl-CoA hydrolase (COG0824; EC 3.1.2.28): P3F81_RS08900 (WP_147670479.1, 134 aa)
  1,4-dihydroxy-2-naphthoyl-CoA + H2O = 1,4-dihydroxy-2-naphthoate + CoA + H(+)
- MqnA, Chorismate dehydratase (COG1427; EC 4.2.1.151): P3F81_RS04205 (WP_147667798.1, 279 aa)
  chorismate = 3-[(1-carboxyvinyl)-oxy]benzoate + H2O
Not found in this genome: MenF (COG1169), MenD (COG1165), MenC (COG1441), MenB (COG0447), MenA (COG1575), Add (COG1816), MtnN (COG0775), MqnD (COG2107)

Pathway or system: Menaquinone biosynthesis.
